Organism: Carboxydothermus pertinax. Proteins placed by automatic annotation (unreviewed entries).

Member: phosphatidylglycerol--prolipoprotein diacylglyceryl transferase (EC 2.5.1.145). Genes: lgt (cpu_09270, A0A1L8CU43)
  L-cysteinyl-[prolipoprotein] + a 1,2-diacyl-sn-glycero-3-phospho-(1'-sn-glycerol) = an S-1,2-diacyl-sn-glyceryl-L-cysteinyl-[prolipoprotein] + sn-glycerol 1-phosphate + H(+) [RHEA:56712]

Pathway: lipoprotein biosynthesis (diacylglyceryl transfer) (protein modification) in Carboxydothermus pertinax.
